L-homocysteine biosynthesis in Ornithinimicrobium ciconiae

Class: Amino-acid biosynthesis. Proteins placed by automatic annotation (unreviewed entries).

Sub-pathway: L-homocysteine from S-adenosyl-L-homocysteine
Step 1 of 1: adenosylhomocysteinase (EC 3.13.2.1). Genes: ahcY (FNH13_13600, A0A516GCI0)
  S-adenosyl-L-homocysteine + H2O = L-homocysteine + adenosine [RHEA:21708]
